Chorismate Biosynthesis (PW410211)

Organism: Helicobacter bilis ATCC 43879
Category: Metabolic
Propagated by homology from PW000816

Description:
Chorismate is an intermediate in tyrosine, phenylalanine and tryptophan synthesis and a precursor for folic acid, ubiquinone, enterochelin and menaquinone. Three enzymes catalyze the first step in chorismate biosynthesis. Synthesis may be reduced by feedback inhibition of tyrosine, phenylalanine and tryptophan to the enzymes. The biosynthesis of chorismate starts with D-Erythrose-4-phosphate getting transformed into 3-deoxy-D-arabino-heptulosonate-7-phosphate through a phospho-2-dehydro-3-deoxyheptonate aldolase. This is followed by a 3-dehydroquinate synthase converting the 3-deoxy-D-arabino-heptulosonate-7-phosphate into a 3-dehydroquinate which in turn is conveted to 3-dehydroshikimate through a 3-dehydroquinate dehydratase. At this point 3-dehydroshikimate can be turned into Shikimic acid through 2 different reactions involving Quinate/shikimate dehydrogenase and shikimate dehydrogenase 2. Shikimic acid is phosphorylated by Shikimate kinase 2 into shikimate 3-phosphate. Shikimate 3- phophate and a phosphoenolpyruvic acid are then joined through a 3-phosphoshikimate 1-carboxyvinyltransferase to produce a 5-enoylpyruvyl-shikimate 3-phosphate while releasing a phosphate. This in turn produces our final product Chorismate through a chorismate synthase.

Proteins:
Uncharacterized protein; 3-dehydroquinate synthase; Shikimate kinase; 3-phosphoshikimate 1-carboxyvinyltransferase; Chorismate synthase; Shikimate dehydrogenase (NADP(+))

Genes in the diagram:
HRAG_01705, aroB, tsf, aroK, aroA, aroC, aroE

Compounds and other labels in the diagram:
3-Dehydroquinate; 3-dehydroshikimate; 3-deoxy-D-arabino-heptulosonate-7-phosphate; 4Fe-4S; 5-enolpyruvyl-shikimate 3-phosphate; Adenosine diphosphate; Adenosine triphosphate; Chorismate; D-Erythrose 4-phosphate; Elongation; Hydrogen Ion; NADP; NADPH; Phosphate; Phosphoenolpyruvic acid; Protein; Quinate; shikimate 3-phosphate; Shikimic acid; Water

Reactions among these elements:
1. 3-deoxy-D-arabino-heptulosonate-7-phosphate => Phosphate + 3-Dehydroquinate; enzyme: 3-dehydroquinate synthase
2. 5-enolpyruvyl-shikimate 3-phosphate => Phosphate + Chorismate; enzyme: chorismate synthase
3. Shikimic acid + Adenosine triphosphate => shikimate 3-phosphate + Adenosine diphosphate + Hydrogen Ion; enzyme: shikimate kinase